A KEGG organism pathway
Organism: Pyrofollis japonicus (Prokaryotes > Archaea > Thermoproteota > Pyrofollis)
Genes are placed on KEGG's reference pathway by orthology. The organism may not use every step.

[Reactions]
- sn-Glycero-3-phosphocholine => sn-Glycerol 3-phosphate + Choline. sn-Glycero-3-phosphocholine + H2O <=> Choline + sn-Glycerol 3-phosphate (R01030, EC 3.1.4.46). Catalysed by glycerophosphoryl diester phosphodiesterase: PYJP_10950, PYJP_14370, PYJP_19080.
- Glycerone phosphate => sn-Glycerol 1-phosphate. sn-Glycerol 1-phosphate + NAD+ <=> Glycerone phosphate + NADH + H+ (R05679, EC 1.1.1.261). Catalysed by glycerol-1-phosphate dehydrogenase [NAD(P)+]: PYJP_14040.
- 3-(O-Geranylgeranyl)-sn-glycerol 1-phosphate => 2,3-Bis-(O-geranylgeranyl)-sn-glycerol 1-phosphate. Geranylgeranyl diphosphate + 3-(O-Geranylgeranyl)-sn-glycerol 1-phosphate <=> Diphosphate + 2,3-Bis-(O-geranylgeranyl)-sn-glycerol 1-phosphate (R04520, EC 2.5.1.42). Catalysed by geranylgeranylglycerol-phosphate geranylgeranyltransferase: PYJP_15200.
- 2,3-Bis-(O-geranylgeranyl)-sn-glycerol 1-phosphate => CDP-2,3-bis-(O-geranylgeranyl)-sn-glycerol. CTP + 2,3-Bis-(O-geranylgeranyl)-sn-glycerol 1-phosphate <=> Diphosphate + CDP-2,3-bis-(O-geranylgeranyl)-sn-glycerol (R08966, EC 2.7.7.67). Catalysed by CDP-2,3-bis-(O-geranylgeranyl)-sn-glycerol synthase: PYJP_14570.
- Glycerone phosphate => sn-Glycerol 1-phosphate. sn-Glycerol 1-phosphate + NADP+ <=> Glycerone phosphate + NADPH + H+ (R05680, EC 1.1.1.261). Catalysed by glycerol-1-phosphate dehydrogenase [NAD(P)+]: PYJP_14040.
- sn-Glycerol 3-phosphate <=> Glycerone phosphate. sn-Glycerol 3-phosphate + FAD <=> Glycerone phosphate + FADH2 (R00848, EC 1.1.5.3). Catalysed by glycerol-3-phosphate dehydrogenase: PYJP_14400.
- sn-Glycero-3-phosphoethanolamine => Ethanolamine + sn-Glycerol 3-phosphate. sn-Glycero-3-phosphoethanolamine + H2O <=> Ethanolamine + sn-Glycerol 3-phosphate (R01470, EC 3.1.4.46). Catalysed by glycerophosphoryl diester phosphodiesterase: PYJP_10950, PYJP_14370, PYJP_19080.

This pathway is Glycerophospholipid metabolism - Pyrofollis japonicus.
KEGG pathway pare00564
Class: Metabolism > Lipid metabolism
